One subsystem of L1_c (haecon-GEM), a genome-scale metabolic model of Haemonchus contortus: 4 reactions and 4 genes.

- ribose-1-phosphate <-> ribose-5-phosphate in the cytosol. D-Ribose 1,5-phosphomutase (EC 5.4.2.2, 5.4.2.7), encoded by V3C99_000120.
- ADP + H+ + ribose-5-phosphate <-> ATP + ribose in the cytosol. ATP:D-ribose 5-phosphotransferase (EC 2.7.1.15), encoded by V3C99_012176.
- 2-deoxy-D-ribose-1-phosphate <-> 2-deoxy-D-ribose-5-phosphate in the cytosol. 2-deoxy-D-ribose 1-phosphate 1,5-phosphomutase (EC 5.4.2.7), encoded by V3C99_000120.
- 2-deoxy-D-ribose-5-phosphate <-> acetaldehyde + D-glyceraldehyde 3-phosphate in the cytosol. 2-deoxy-D-ribose-5-phosphate acetaldehyde-lyase (D-glyceraldehyde-3-phosphate-forming) (EC 4.1.2.4), encoded by V3C99_012157 or V3C99_016054.

Subsystem: Pentose phosphate pathway